Tetrahydrofolate interconversion in Chitinophaga arvensicola

Class: One-carbon metabolism. Proteins placed by automatic annotation (unreviewed entries).

Member: glycine hydroxymethyltransferase (EC 2.1.2.1). Genes: glyA (SAMN04488122_1336, A0A1I0QAJ8), glyA (SAMN04488122_3470, A0A1I0RVD5)
  (6R)-5,10-methylene-5,6,7,8-tetrahydrofolate + glycine + H2O = (6S)-5,6,7,8-tetrahydrofolate + L-serine [RHEA:15481]
Member: methylenetetrahydrofolate reductase (NADH) (EC 1.5.1.54); methylenetetrahydrofolate reductase [NAD(P)H] (EC 1.5.1.20). Genes: SAMN04488122_0527 (A0A1I0P3E4)
  (6S)-5-methyl-5,6,7,8-tetrahydrofolate + NAD(+) = (6R)-5,10-methylene-5,6,7,8-tetrahydrofolate + NADH + H(+) [RHEA:19821]
Member: methylenetetrahydrofolate dehydrogenase (NADP(+)) (EC 1.5.1.5); methenyltetrahydrofolate cyclohydrolase (EC 3.5.4.9). Genes: folD (SAMN04488122_1702, A0A1I0QSM9)
  (6R)-5,10-methylene-5,6,7,8-tetrahydrofolate + NADP(+) = (6R)-5,10-methenyltetrahydrofolate + NADPH [RHEA:22812]
  (6R)-5,10-methenyltetrahydrofolate + H2O = (6R)-10-formyltetrahydrofolate + H(+) [RHEA:23700]
Member: methenyltetrahydrofolate cyclohydrolase (EC 3.5.4.9); methylenetetrahydrofolate dehydrogenase (NADP(+)) (EC 1.5.1.5). Genes: folD (SAMN04488122_2763, A0A1I0RFX2)
  (6R)-5,10-methenyltetrahydrofolate + H2O = (6R)-10-formyltetrahydrofolate + H(+) [RHEA:23700]
  (6R)-5,10-methylene-5,6,7,8-tetrahydrofolate + NADP(+) = (6R)-5,10-methenyltetrahydrofolate + NADPH [RHEA:22812]
Other members. Genes: SAMN04488122_3469 (A0A1I0RVP6)
